RNA processing > pre-mRNA splicing > U6-associated LSm accessory ribonucleoprotein complex > component LSm8
Anthoceros agrestis, MapMan bin assignment (PLAZA 5.0)

Identifier: 16.2.3.8
Parent bin: RNA processing > pre-mRNA splicing > U6-associated LSm accessory ribonucleoprotein complex

Genes assigned to this bin (1):
- AagrBONN_evm.TU.Sc2ySwM_368.1058
